Phosphatidylglycerol biosynthesis in Paragemmobacter straminiformis

Class: Phospholipid metabolism. Proteins placed by automatic annotation (unreviewed entries).

Sub-pathway: phosphatidylglycerol from CDP-diacylglycerol
Step 2 of 2: phosphatidylglycerophosphatase (EC 3.1.3.27). Genes: H7F16_08235 (A0A842I7X4)
  a 1,2-diacyl-sn-glycero-3-phospho-(1'-sn-glycero-3'-phosphate) + H2O = a 1,2-diacyl-sn-glycero-3-phospho-(1'-sn-glycerol) + phosphate [RHEA:33751]
